Mycoplasma leachii 94127-941006-D424

Carbohydrate-active enzymes of this genome, by CAZy family (locus or protein name [GenBank protein]).
Taxonomy ID: 2105
Lineage: cellular organisms; Bacteria; Bacillati; Mycoplasmatota; Mollicutes; Mycoplasmatales; Mycoplasmataceae; Mycoplasma; Mycoplasma mycoides group
Glycoside Hydrolases (GH) in 9 proteins; GlycosylTransferases (GT) in 2 proteins; Carbohydrate Esterases (CE) in 1 proteins; Carbohydrate-Binding Modules (CBM) in 2 proteins

GH1
  V2P71_04475 [XWT69307.1]
GH13
  V2P71_00955 [XWT69521.1]
  V2P71_03580 [XWT69159.1]
GH31
  V2P71_00825 [XWT69495.1]
GH38
  V2P71_04460 [XWT69304.1]
GH65
  V2P71_00950 [XWT69520.1]
GH170
  V2P71_04480 [XWT69308.1]
GT2
  V2P71_00350 [XWT69403.1]
GTnc
  V2P71_03715 [XWT69182.1]
CE9
  V2P71_02020 (NagA) [XWT69715.1]
CBM34+GH13
  V2P71_00910 [XWT69512.1]
  V2P71_00915 [XWT69513.1]